Carbohydrate-active enzymes of one genome, by CAZy family (locus or protein name [GenBank protein]).
Glycoside Hydrolases (GH) in 39 proteins; GlycosylTransferases (GT) in 63 proteins; Carbohydrate Esterases (CE) in 4 proteins; Carbohydrate-Binding Modules (CBM) in 10 proteins

GH2 (1): FOB31_29525 [QET33818.1]
GH3 (2): FOB31_29600 [QET33828.1]; FOB31_06200 (NagZ) [QET29422.1]
GH8 (1): FOB31_04495 (BcsZ) [QET29130.1]
GH13 (2): FOB31_01020 (TreS) [QET28479.1]; FOB31_01045 (TreY) [QET28484.1]
GH15 (2): FOB31_00940 [QET28463.1]; FOB31_16930 [QET31370.1]
GH19 (2): FOB31_00635 (fragment) [QET28410.1]; FOB31_00660 [QET28414.1]
GH23 (4): FOB31_07295 [QET29621.1]; FOB31_25300 [QET33046.1]; FOB31_12710 [QET30603.1]; FOB31_22050 [QET32449.1]
GH23+CBM50+CBM50 (1): FOB31_05455 [QET29289.1]
GH28 (2): FOB31_23690 [QET32753.1]; FOB31_00300 [QET28346.1]
GH37 (1): FOB31_26470 (TreA) [QET33260.1]
GH42 (1): FOB31_23535 [QET32723.1]
GH73 (2): FOB31_12800 (FlgJ) [QET30620.1]; FOB31_18915 [QET31722.1]
GH77 (1): FOB31_01040 (MalQ) [QET28483.1]
GH87 (2): FOB31_29545 [QET33820.1]; FOB31_26295 [QET34151.1]
GH102 (1): FOB31_09255 [QET29988.1]
GH103 (1): FOB31_06625 (MltB) [QET29501.1]
GH176 (1): FOB31_26130 [QET33200.1]
GHnc (5): FOB31_11320 [QET30355.1]; FOB31_04560 [QET29141.1]; FOB31_26570 [QET33279.1]; FOB31_10590 [QET30222.1]; FOB31_19465 (MltG) [QET31818.1]
GHnc+GH13 (1): FOB31_01015 [QET28478.1]
GT1 (1): FOB31_21465 [QET34103.1]
GT2 (14): FOB31_01265 [QET28528.1]; FOB31_20960 [QET32247.1]; FOB31_17005 [QET31384.1]; FOB31_07590 [QET31982.1]; FOB31_17010 [QET31385.1]; FOB31_01240 [QET28523.1]; FOB31_30085 (PgaC) [QET33917.1]; FOB31_11845 [QET30448.1]; FOB31_04470 (BcsA) [QET29125.1]; FOB31_07515 [QET29664.1]; FOB31_29675 [QET33843.1]; FOB31_23870 [QET32788.1]; FOB31_19635 [QET31850.1]; FOB31_07555 [QET29672.1]
GT2+GH26 (1): FOB31_26610 [QET33286.1]
GT4 (12): FOB31_20945 [QET32244.1]; FOB31_29555 [QET33822.1]; FOB31_29565 [QET33824.1]; FOB31_06080 [QET29402.1]; FOB31_17200 [QET31422.1]; FOB31_29550 [QET33821.1]; FOB31_10785 [QET30257.1]; FOB31_01255 [QET28526.1]; FOB31_20940 [QET32243.1]; FOB31_01220 [QET28519.1]; FOB31_07520 [QET29665.1]; FOB31_19505 [QET31826.1]
GT4+GT4 (1): FOB31_31020 [QET34085.1]
GT9 (8): FOB31_14735 (WaaF) [QET30982.1]; FOB31_00790 [QET28438.1]; FOB31_01260 [QET28527.1]; FOB31_07105 (WaaC) [QET29585.1]; FOB31_00780 [QET28436.1]; FOB31_07500 (WaaC) [QET29661.1]; FOB31_16995 [QET31382.1]; FOB31_01275 [QET28530.1]
GT19 (1): FOB31_18685 (LpxB) [QET31681.1]
GT20 (3): FOB31_16660 (OtsA) [QET31319.1]; FOB31_28500 (OtsA) [QET33629.1]; FOB31_06090 (OtsA) [QET29404.1]
GT21 (1): FOB31_06010 [QET29389.1]
GT28 (1): FOB31_09115 (MurG) [QET29967.1]
GT30 (1): FOB31_07490 [QET29659.1]
GT41 (1): FOB31_10845 [QET30269.1]
GT51 (7): FOB31_28885 [QET33698.1]; FOB31_10055 [QET30129.1]; FOB31_24350 [QET32873.1]; FOB31_19135 [QET31762.1]; FOB31_25020 [QET32996.1]; FOB31_08835 (MtgA) [QET29913.1]; FOB31_27960 (PbpC) [QET33532.1]
GT83 (1): FOB31_19650 [QET31853.1]
GT104 (1): FOB31_06185 (EarP) [QET29419.1]
GT111+GT8 (1): FOB31_07565 [QET29674.1]
GT119 (2): FOB31_09120 (FtsW) [QET29968.1]; FOB31_12230 (RodA) [QET30514.1]
GT121 (2): FOB31_11850 [QET32014.1]; FOB31_17000 [QET31383.1]
GTnc (3): FOB31_00785 [QET28437.1]; FOB31_20955 [QET32246.1]; FOB31_11855 [QET30449.1]
CE4 (1): FOB31_19045 (PuuE) [QET31745.1]
CE4+GH153 (1): FOB31_30080 (PgaB) [QET33916.1]
CE9 (1): FOB31_13825 (NagA) [QET30809.1]
CE11 (1): FOB31_09075 [QET29960.1]
CBM32 (1): FOB31_25495 [QET33083.1]
CBM48+GH13 (2): FOB31_01035 (TreZ) [QET28482.1]; FOB31_01030 (GlgX) [QET28481.1]
CBM50 (5): FOB31_27730 [QET33490.1]; FOB31_20385 [QET32144.1]; FOB31_04900 [QET29196.1]; FOB31_19840 [QET31890.1]; FOB31_19530 (LysM) [QET31830.1]
CBMnc+GH13 (1): FOB31_01025 (GlgB) [QET28480.1]

Name of this entry: Burkholderia multivorans FDAARGOS_623.